# Glutathione metabolism - Struthio camelus australis (South African ostrich)
KEGG pathway scam00480
Organism: Struthio camelus australis (South African ostrich) (Eukaryotes > Animals > Birds > Palaeognathae)
The steps and any description are KEGG's general ones. This genome's genes are matched to them by orthology.
Class: Metabolism > Metabolism of other amino acids

Glutathione biosynthesis, glutamate => glutathione (module M00118, complete in this genome)
Step 1: L-Glutamate => gamma-L-Glutamyl-L-cysteine. ATP + L-Glutamate + L-Cysteine <=> ADP + Orthophosphate + gamma-L-Glutamyl-L-cysteine (R00894, EC 6.3.2.2). Catalysed by glutamate---cysteine ligase catalytic subunit: GCLC (104151945); glutamate---cysteine ligase regulatory subunit: GCLM (104151283).
Step 2: gamma-L-Glutamyl-L-cysteine => Glutathione. ATP + gamma-L-Glutamyl-L-cysteine + Glycine <=> ADP + Orthophosphate + Glutathione (R00497, EC 6.3.2.3). Catalysed by glutathione synthase: GSS (104146444).

Further reactions
- gamma-L-Glutamyl-L-cysteine => L-Cysteine + 5-Oxoproline. gamma-L-Glutamyl-L-cysteine <=> 5-Oxoproline + L-Cysteine (R02743, EC 4.3.2.9). Catalysed by gamma-glutamylcyclotransferase: GGCT (104152515).
- NADPH + Glutathione disulfide => NADP+ + Glutathione. 2 Glutathione + NADP+ <=> Glutathione disulfide + NADPH + H+ (R00115, EC 1.8.1.7). Catalysed by glutathione reductase (NADPH): GSR (104152109).
- Glutathione => Glutathione disulfide. Hydrogen peroxide + 2 Glutathione <=> Glutathione disulfide + 2 H2O (R00274, EC 1.11.1.9). Catalysed by glutathione peroxidase: GPX8 (104146850), GPX2 (104149102), GPX7 (104149580), GPX3 (104151101), 104142901.
- Glutathione => Cys-Gly + L-Glutamate. Glutathione + H2O <=> Cys-Gly + L-Glutamate (R00494, EC 3.4.19.13). Catalysed by gamma-glutamyltranspeptidase / glutathione hydrolase: GGT7 (104146954), 104138353; gamma-glutamyltranspeptidase / glutathione hydrolase / leukotriene-C4 hydrolase: GGT5 (104152177), GGT1 (104152178).
- Cys-Gly => Glycine + L-Cysteine. Cys-Gly + H2O <=> L-Cysteine + Glycine (R00899, EC 3.4.11.1). Catalysed by cytosol aminopeptidase: LAP3 (104143109).
- Glutathione + L-Amino acid => (5-L-Glutamyl)-L-amino acid + Cys-Gly. Glutathione + L-Amino acid <=> Cys-Gly + (5-L-Glutamyl)-L-amino acid (R01262, EC 2.3.2.2). Catalysed by gamma-glutamyltranspeptidase / glutathione hydrolase: GGT7, 104138353; gamma-glutamyltranspeptidase / glutathione hydrolase / leukotriene-C4 hydrolase: GGT5, GGT1.
- (5-L-Glutamyl)-L-amino acid <=> 5-Oxoproline + L-Amino acid (R03749, EC 4.3.2.9). Catalysed by gamma-glutamylcyclotransferase: GGCT.
- Glutathione => Glutathione disulfide. Insulin + 2 Glutathione <=> Reduced insulin + Glutathione disulfide (R02824, EC 1.8.4.2). Catalysed by protein-disulfide reductase (glutathione): TXNDC12 (104149617).
- Glutathione => Glutathione disulfide. Lipid hydroperoxide + 2 Glutathione <=> Lipid + Glutathione disulfide + 2 H2O (R03167, EC 1.11.1.12). Catalysed by phospholipid-hydroperoxide glutathione peroxidase: GPX4 (104139528).
- RX + Glutathione => R-S-Glutathione. RX + Glutathione <=> Halide + R-S-Glutathione (R03522, EC 2.5.1.18). Catalysed by glutathione S-transferase: 104142443, 104142541, 104145494, 104145499, 104151940, 104151966, 104152236, 104152237, MGST2 (104153397), MGST3 (104142677), MGST1 (104142150); prostaglandin-H2 D-isomerase / glutathione transferase: HPGDS (104143793); glutathione S-transferase kappa 1: GSTK1 (104150757); glutathione transferase: LANCL1 (104153018).
- R-S-Glutathione => R-S-Cysteinylglycine + L-Glutamate. R-S-Glutathione + H2O <=> R-S-Cysteinylglycine + L-Glutamate (R03916, EC 2.3.2.2). Catalysed by gamma-glutamyltranspeptidase / glutathione hydrolase: GGT7, 104138353; gamma-glutamyltranspeptidase / glutathione hydrolase / leukotriene-C4 hydrolase: GGT5, GGT1.
- R-S-Cysteinylglycine => S-Substituted L-cysteine + Glycine. R-S-Cysteinylglycine + H2O <=> S-Substituted L-cysteine + Glycine (R04951, EC 3.4.11.1). Catalysed by cytosol aminopeptidase: LAP3.
- Glutathione => Glutathione disulfide. Protein dithiol + Glutathione disulfide <=> Protein disulfide + 2 Glutathione (R03915, EC 1.8.4.2). Catalysed by protein-disulfide reductase (glutathione): TXNDC12.
- Glutathione <=> Cys-Gly + 5-Oxoproline (R11861, EC 4.3.2.7). Catalysed by glutathione-specific gamma-glutamylcyclotransferase: CHAC1 (104150419), CHAC2 (104140367).
- Glutathione => Glutathione disulfide. 2 Glutathione + ROOH <=> Glutathione disulfide + H2O + ROH (R12578, EC 1.11.1.27). Catalysed by peroxiredoxin 6: PRDX6 (104142745).
- Spermidine => Spermine. S-Adenosylmethioninamine + Spermidine <=> 5'-Methylthioadenosine + Spermine (R02869, EC 2.5.1.22). Catalysed by spermine synthase: SMS (104137984).
- Tryparedoxin => Tryparedoxin disulfide. 2'-Deoxyribonucleoside diphosphate + Tryparedoxin disulfide + H2O <=> Ribonucleoside diphosphate + Tryparedoxin (R08363, EC 1.17.4.1). Catalysed by ribonucleoside-diphosphate reductase subunit M1: RRM1 (104141512); ribonucleoside-diphosphate reductase subunit M2: RRM2B (104148961), RRM2 (104147609).
- Trypanothione => Trypanothione disulfide. 2'-Deoxyribonucleoside diphosphate + Trypanothione disulfide + H2O <=> Ribonucleoside diphosphate + Trypanothione (R08364, EC 1.17.4.1). Catalysed by ribonucleoside-diphosphate reductase subunit M1: RRM1; ribonucleoside-diphosphate reductase subunit M2: RRM2B, RRM2.
- NADP+ => NADPH. Isocitrate + NADP+ <=> 2-Oxoglutarate + CO2 + NADPH + H+ (R00267, EC 1.1.1.42). Catalysed by isocitrate dehydrogenase: IDH1 (104153007), IDH2 (104151499).
- NADP+ => NADPH. 6-Phospho-D-gluconate + NADP+ <=> D-Ribulose 5-phosphate + CO2 + NADPH + H+ (R01528, EC 1.1.1.44). Catalysed by 6-phosphogluconate dehydrogenase: PGD (104141877).
- L-Ornithine => Putrescine. L-Ornithine <=> Putrescine + CO2 (R00670, EC 4.1.1.17). Catalysed by ornithine decarboxylase: ODC1 (104139654).
- Putrescine => Spermidine. S-Adenosylmethioninamine + Putrescine <=> 5'-Methylthioadenosine + Spermidine (R01920, EC 2.5.1.16). Catalysed by spermidine synthase: SRM (104141981).
- Cadaverine => Aminopropylcadaverine. S-Adenosylmethioninamine + Cadaverine <=> 5'-Methylthioadenosine + Aminopropylcadaverine (R08359, EC 2.5.1.16). Catalysed by spermidine synthase: SRM.

Modules complete in this genome
- Glutathione biosynthesis, glutamate => glutathione (M00118)
